A KEGG organism pathway
Organism: Thermus sp. CCB_US3_UF1 (Prokaryotes > Bacteria > Deinococcota > Thermus)
Derived from the reference map by orthology, which does not show that the pathway is active here.

Reaction sequence 1
(1) Chorismate => Anthranilate. Chorismate + Ammonia <=> Anthranilate + Pyruvate + H2O (R00985, EC 4.1.3.27). Catalysed by anthranilate synthase component I: TCCBUS3UF1_4420; anthranilate synthase component II: TCCBUS3UF1_4430. Alternatively: Chorismate + L-Glutamine <=> Anthranilate + Pyruvate + L-Glutamate (R00986, EC 4.1.3.27). Catalysed by anthranilate synthase component I: TCCBUS3UF1_4420; anthranilate synthase component II: TCCBUS3UF1_4430.
(2) Anthranilate <=> N-(5-Phospho-D-ribosyl)anthranilate. N-(5-Phospho-D-ribosyl)anthranilate + Diphosphate <=> Anthranilate + 5-Phospho-alpha-D-ribose 1-diphosphate (R01073, EC 2.4.2.18). Catalysed by anthranilate phosphoribosyltransferase: TCCBUS3UF1_4440.
(3) N-(5-Phospho-D-ribosyl)anthranilate <=> 1-(2-Carboxyphenylamino)-1-deoxy-D-ribulose 5-phosphate (R03509, EC 5.3.1.24). Catalysed by phosphoribosylanthranilate isomerase: TCCBUS3UF1_5490.
(4) 1-(2-Carboxyphenylamino)-1-deoxy-D-ribulose 5-phosphate <=> Indoleglycerol phosphate. 1-(2-Carboxyphenylamino)-1-deoxy-D-ribulose 5-phosphate <=> Indoleglycerol phosphate + CO2 + H2O (R03508, EC 4.1.1.48). Catalysed by indole-3-glycerol phosphate synthase: TCCBUS3UF1_9750.
(5) Indoleglycerol phosphate <=> L-Tryptophan. L-Serine + Indoleglycerol phosphate <=> L-Tryptophan + D-Glyceraldehyde 3-phosphate + H2O (R02722, EC 4.2.1.20). Catalysed by tryptophan synthase alpha chain: TCCBUS3UF1_15900; tryptophan synthase beta chain: TCCBUS3UF1_15910.

Reaction sequence 2 (genes listed for only part of it)
(1) Phosphoenolpyruvate + D-Erythrose 4-phosphate => 2-Dehydro-3-deoxy-D-arabino-heptonate 7-phosphate. Phosphoenolpyruvate + D-Erythrose 4-phosphate + H2O <=> 2-Dehydro-3-deoxy-D-arabino-heptonate 7-phosphate + Orthophosphate (R01826, EC 2.5.1.54). Catalysed by 3-deoxy-7-phosphoheptulonate synthase: TCCBUS3UF1_8160; 3-deoxy-7-phosphoheptulonate synthase / chorismate mutase: TCCBUS3UF1_4170.
(2) 2-Dehydro-3-deoxy-D-arabino-heptonate 7-phosphate => 3-Dehydroquinate. 2-Dehydro-3-deoxy-D-arabino-heptonate 7-phosphate <=> 3-Dehydroquinate + Orthophosphate (R03083, EC 4.2.3.4). Catalysed by 3-dehydroquinate synthase: TCCBUS3UF1_6290.
(3) 3-Dehydroquinate <=> 3-Dehydroshikimate. 3-Dehydroquinate <=> 3-Dehydroshikimate + H2O (R03084, EC 4.2.1.10). Catalysed by 3-dehydroquinate dehydratase II: TCCBUS3UF1_6570.
(4) 3-Dehydroshikimate <=> Shikimate. Reaction R02413. No gene is listed for this step.
(5) Shikimate => Shikimate 3-phosphate. ATP + Shikimate <=> ADP + Shikimate 3-phosphate (R02412, EC 2.7.1.71). Catalysed by shikimate kinase: TCCBUS3UF1_6300.
(6) Shikimate 3-phosphate <=> 5-O-(1-Carboxyvinyl)-3-phosphoshikimate. Phosphoenolpyruvate + Shikimate 3-phosphate <=> Orthophosphate + 5-O-(1-Carboxyvinyl)-3-phosphoshikimate (R03460, EC 2.5.1.19). Catalysed by 3-phosphoshikimate 1-carboxyvinyltransferase: TCCBUS3UF1_18090.
(7) 5-O-(1-Carboxyvinyl)-3-phosphoshikimate => Chorismate. 5-O-(1-Carboxyvinyl)-3-phosphoshikimate <=> Chorismate + Orthophosphate (R01714, EC 4.2.3.5). Catalysed by chorismate synthase: TCCBUS3UF1_11590, TCCBUS3UF1_6310.

Reaction sequence 3
(1) Chorismate <=> Prephenate (R01715, EC 5.4.99.5). Catalysed by chorismate mutase: TCCBUS3UF1_11560; 3-deoxy-7-phosphoheptulonate synthase / chorismate mutase: TCCBUS3UF1_4170.
(2) Prephenate => Phenylpyruvate. Prephenate <=> Phenylpyruvate + H2O + CO2 (R01373, EC 4.2.1.51). Catalysed by prephenate dehydratase: TCCBUS3UF1_16010.
(3) Phenylpyruvate <=> L-Phenylalanine. L-Phenylalanine + 2-Oxoglutarate <=> Phenylpyruvate + L-Glutamate (R00694, EC 2.6.1.1, 2.6.1.9). Catalysed by aspartate aminotransferase: TCCBUS3UF1_22070; histidinol-phosphate aminotransferase: TCCBUS3UF1_13400, TCCBUS3UF1_7650.

Reaction sequence 4
(1) Chorismate <=> Prephenate. Reaction R01715 (TCCBUS3UF1_11560, TCCBUS3UF1_4170), as in step 1 of reaction sequence 3.
(2) Prephenate <=> 3-(4-Hydroxyphenyl)pyruvate. Prephenate + NAD+ <=> 3-(4-Hydroxyphenyl)pyruvate + CO2 + NADH + H+ (R01728, EC 1.3.1.12). Catalysed by prephenate dehydrogenase: TCCBUS3UF1_8150.
(3) 3-(4-Hydroxyphenyl)pyruvate <=> L-Tyrosine. L-Tyrosine + 2-Oxoglutarate <=> 3-(4-Hydroxyphenyl)pyruvate + L-Glutamate (R00734, EC 2.6.1.1, 2.6.1.9). Catalysed by aspartate aminotransferase: TCCBUS3UF1_22070; histidinol-phosphate aminotransferase: TCCBUS3UF1_13400, TCCBUS3UF1_7650.

Further reactions
L-Arogenate => L-Phenylalanine. L-Arogenate <=> L-Phenylalanine + H2O + CO2 (R00691, EC 4.2.1.51). Catalysed by prephenate dehydratase: TCCBUS3UF1_16010.
3-Dehydroshikimate => 3,4-Dihydroxybenzoate. 3-Dehydroshikimate <=> 3,4-Dihydroxybenzoate + H2O (R01627, EC 4.2.1.118). Catalysed by 3-dehydroshikimate dehydratase: TCCBUS3UF1_13230.
Indoleglycerol phosphate <=> Indole. Indoleglycerol phosphate <=> Indole + D-Glyceraldehyde 3-phosphate (R02340, EC 4.2.1.20). Catalysed by tryptophan synthase alpha chain: TCCBUS3UF1_15900; tryptophan synthase beta chain: TCCBUS3UF1_15910.
Indole => L-Tryptophan. L-Serine + Indole <=> L-Tryptophan + H2O (R00674, EC 4.2.1.20). Catalysed by tryptophan synthase alpha chain: TCCBUS3UF1_15900; tryptophan synthase beta chain: TCCBUS3UF1_15910.

This pathway is Phenylalanine, tyrosine and tryptophan biosynthesis - Thermus sp. CCB_US3_UF1.
KEGG pathway thc00400
Class: Metabolism > Amino acid metabolism

Modules complete in this genome
Tryptophan biosynthesis, chorismate => tryptophan (M00023)
